Organism: Rattus norvegicus

Inferred computationally, by protein orthology, from the curated human pathway; names of forms and residue numbers follow that pathway's proteins.

Steps, following the curated links (steps without a link are placed after those that make their inputs):

Reaction 1: Cleavage of C3 by C3 convertases
Complement factor 3 → C3b + C3(672-748)
Location: extracellular region
Enzyme or catalyst: C3 convertases, serine-type endopeptidase activity (EC 3.4.21.-)
Where:
  Complement factor 3 = complex of C3 alpha chain, C3(23-667)
  C3 alpha chain: with S-(L-isoglutamyl)-L-cysteine at 1010
  C3b = complex of C3(23-667), C3(749-1663)
  C3 convertases = any of Cell surface:C4b:C2a, C4b:C2a:C3b
  Cell surface:C4b:C2a = complex of Cell surface:C4b, C2 (Cfb)
  Cell surface:C4b = complex of Cell surface, C4b
  C4b = any of deamidated-Q1013-C4A-derived C4b, deamidated, estrer-crosslinked-Q1013-C4B-derived C4b
  deamidated-Q1013-C4A-derived C4b = complex of Homologues of C4A(20-675), Homologues of C4A(1454-1744), Homologues of dNQ-C4A(757-1446)
  Homologues of C4A(20-675) = any of C4A(20-675), C4b(20-675)
  Homologues of C4A(1454-1744) = any of C4A(1454-1744), C4b(1454-1744)
  Homologues of dNQ-C4A(757-1446) = any of dNQ-C4A(757-1446), C4b(757-1446) {deamidated L-glutamine at 1013}
  dNQ-C4A(757-1446): with deamidated L-glutamine at 1013
  deamidated, estrer-crosslinked-Q1013-C4B-derived C4b = complex of dNQ, ester crosslinked-C4B(757-1446) (C4a), C4A(1454-1744), C4A(20-675)
  dNQ, ester crosslinked-C4B(757-1446) (C4a): with deamidated L-glutamine at 1013, ester crosslinked residues at 1013
  C4b:C2a:C3b = complex of Cell surface:C3b, Cell surface:C4b:C2a
  Cell surface:C3b = complex of Cell surface, C3b
Evidence (PubMed): 2993460, 21317894, 20654625, 20044478, 15308738, 12055245, 21205667, 15199963, 293688, 3495629, 9642242, 11367526, 3183384, 6238120, 6696726, 6934510, 9670979, 11955431, 38283
Follows, from another pathway: Formation of Classical C3 convertase (C4b:C2a complex)
Followed by: step 2
Leads on, in another pathway, to: Factor H binds to C3b; C3a receptor binds anaphylatoxin C3a

Reaction 2: Formation of classic pathway C5 convertase
Cell surface:C3b + Cell surface:C4b:C2a → C4b:C2a:C3b
Location: plasma membrane
Evidence (PubMed): 9642242, 12878586
Followed by: step 3

Reaction 3: Activation of C5
C5 → C5b + C5(678-751)
Location: extracellular region
Enzyme or catalyst: C4b:C2a:C3b [plasma membrane], serine-type endopeptidase activity (EC 3.4.21.-)
Where:
  C5 = complex of C5(19-673), C5(678-1676)
  C5b = complex of C5(19-673), C5(752-1676)
Evidence (PubMed): 11160326, 3183384, 22500023, 12878586, 22832194, 17603557, 3495629
Leads on, in another pathway, to: C5a binds C5a inhibitor; C5a receptor binds C5a anaphylatoxin; C5b binds C6

Reaction 4: C3 binds C3 inhibitors
C3 inhibitors + Complement factor 3 → C3:C3 inhibitors
Location: extracellular region
Where:
  C3 inhibitors = any of Empaveli (13826), compstatin (9218), AMY101 (11986)
  C3:C3 inhibitors = complex of C3 inhibitors, Complement factor 3
Evidence (PubMed): 34147650, 39263829, 25678219, 36127336, 29920096, 35977025

Reaction 5: C5 binds C5 inhibitors
C5 + C5 inhibitors → C5:C5 inhibitors
Location: extracellular region
Where:
  C5 inhibitors = any of ravulizumab (10168), eculizumab (6884), zilucoplan (10404), Zimura (12857) (RNA), SKY59 (12790), Veopoz (12900), tesidolumab (8711)
  C5:C5 inhibitors = complex of C5, C5 inhibitors
Evidence (PubMed): 32065623, 32384086, 17989688, 29259684, 39349796, 9171898, 39620653, 39835421, 29649283, 39073397, 30592762

Genes (15): 10168, 10404, 11986, 12790, 12857, 12900, 13826, 6884, 8711, 9218, C3, C4a, C4b, C5, Cfb

Pathway: Activation of C3 and C5
Reactome R-RNO-174577; GO: complement activation (GO:0006956)

Parent pathway: Complement cascade

Evidence (PubMed): 15199963, 458145